# RNA processing > messenger ribonucleoparticle (mRNP) export > TREX/THO mRNP trafficking complex > mRNA export adaptor activities > mRNA-binding adaptor (ALY/Tho4)

Organism: Ceratophyllum demersum
Source: MapMan bin assignment (PLAZA 5.0)

Genes assigned to this bin (6):
- CDE02G2164
- CDE04G2525
- CDE05G1111
- CDE05G2123
- CDE07G1326
- CDE08G1666

Identifier: 16.10.1.2.1
Parent bin: RNA processing > messenger ribonucleoparticle (mRNP) export > TREX/THO mRNP trafficking complex > mRNA export adaptor activities
